Organism: Streptomyces tateyamensis. Proteins placed by automatic annotation (unreviewed entries).

Member: D-alanine--D-alanine ligase (EC 6.3.2.4). Genes: ddl (C7C46_14700, A0A2V4NG54)
  2 D-alanine + ATP = D-alanyl-D-alanine + ADP + phosphate + H(+) [RHEA:11224]
Member: UDP-N-acetylmuramate dehydrogenase (EC 1.3.1.98). Genes: murB (C7C46_16830, A0A2V4N2E3)
  UDP-N-acetyl-alpha-D-muramate + NADP(+) = UDP-N-acetyl-3-O-(1-carboxyvinyl)-alpha-D-glucosamine + NADPH + H(+) [RHEA:12248]
Member: glutamate racemase (EC 5.1.1.3). Genes: murI (C7C46_10665, A0A2V4NBV0)
  L-glutamate = D-glutamate [RHEA:12813]
Member: UDP-N-acetylmuramoyl-L-alanine--D-glutamate ligase (EC 6.3.2.9). Genes: murD (C7C46_03205, A0A2V4PND0)
  UDP-N-acetyl-alpha-D-muramoyl-L-alanine + D-glutamate + ATP = UDP-N-acetyl-alpha-D-muramoyl-L-alanyl-D-glutamate + ADP + phosphate + H(+) [RHEA:16429]
Member: UDP-N-acetylglucosamine 1-carboxyvinyltransferase (EC 2.5.1.7). Genes: murA (C7C46_33235, A0A2V4NSN0)
  phosphoenolpyruvate + UDP-N-acetyl-alpha-D-glucosamine = UDP-N-acetyl-3-O-(1-carboxyvinyl)-alpha-D-glucosamine + phosphate [RHEA:18681]
Member: UDP-N-acetylmuramate--L-alanine ligase (EC 6.3.2.8). Genes: murC (C7C46_24610, A0A2V4N0L2)
  UDP-N-acetyl-alpha-D-muramate + L-alanine + ATP = UDP-N-acetyl-alpha-D-muramoyl-L-alanine + ADP + phosphate + H(+) [RHEA:23372]
Member: UDP-N-acetylmuramoyl-L-alanyl-D-glutamate--2,6-diaminopimelate ligase (EC 6.3.2.13). Genes: murE (C7C46_03220, A0A2V4PA96)
  UDP-N-acetyl-alpha-D-muramoyl-L-alanyl-D-glutamate + meso-2,6-diaminopimelate + ATP = UDP-N-acetyl-alpha-D-muramoyl-L-alanyl-gamma-D-glutamyl-meso-2,6-diaminopimelate + ADP + phosphate + H(+) [RHEA:23676]
Member: UDP-N-acetylmuramoyl-tripeptide--D-alanyl-D-alanine ligase (EC 6.3.2.10). Genes: murF (C7C46_03215, A0A2V4NQ24)
  D-alanyl-D-alanine + UDP-N-acetyl-alpha-D-muramoyl-L-alanyl-gamma-D-glutamyl-meso-2,6-diaminopimelate + ATP = UDP-N-acetyl-alpha-D-muramoyl-L-alanyl-gamma-D-glutamyl-meso-2,6-diaminopimeloyl-D-alanyl-D-alanine + ADP + phosphate + H(+) [RHEA:28374]
Member: phospho-N-acetylmuramoyl-pentapeptide-transferase (EC 2.7.8.13). Genes: mraY (C7C46_03210, A0A2V4NVC5)
  UDP-N-acetyl-alpha-D-muramoyl-L-alanyl-gamma-D-glutamyl-meso-2,6-diaminopimeloyl-D-alanyl-D-alanine + di-trans,octa-cis-undecaprenyl phosphate = di-trans,octa-cis-undecaprenyl diphospho-N-acetyl-alpha-D-muramoyl-L-alanyl-D-glutamyl-meso-2,6-diaminopimeloyl-D-alanyl-D-alanine + UMP [RHEA:28386]
Member: undecaprenyldiphospho-muramoylpentapeptide beta-N-acetylglucosaminyltransferase (EC 2.4.1.227). Genes: murG (C7C46_03195, A0A2V4NMI9)
  di-trans,octa-cis-undecaprenyl diphospho-N-acetyl-alpha-D-muramoyl-L-alanyl-D-glutamyl-meso-2,6-diaminopimeloyl-D-alanyl-D-alanine + UDP-N-acetyl-alpha-D-glucosamine = di-trans,octa-cis-undecaprenyl diphospho-[N-acetyl-alpha-D-glucosaminyl-(1->4)]-N-acetyl-alpha-D-muramoyl-L-alanyl-D-glutamyl-meso-2,6-diaminopimeloyl-D-alanyl-D-alanine + UDP + H(+) [RHEA:31227]
Member: lipid II isoglutaminyl synthase (glutamine-hydrolyzing) (EC 6.3.5.13); glutaminase (EC 3.5.1.2). Genes: gatD (C7C46_15220, A0A2V4NHS7)
  beta-D-GlcNAc-(1->4)-Mur2Ac(oyl-L-Ala-gamma-D-Glu-L-Lys-D-Ala-D-Ala)-di-trans,octa-cis-undecaprenyl diphosphate + L-glutamine + ATP + H2O = beta-D-GlcNAc-(1->4)-Mur2Ac(oyl-L-Ala-D-isoglutaminyl-L-Lys-D-Ala-D-Ala)-di-trans,octa-cis-undecaprenyl diphosphate + L-glutamate + ADP + phosphate + H(+) [RHEA:57928]
  L-glutamine + H2O = L-glutamate + NH4(+) [RHEA:15889]
Member: lipid II isoglutaminyl synthase (glutamine-hydrolyzing) (EC 6.3.5.13). Genes: murT (C7C46_15225, A0A2V4NB48)
  beta-D-GlcNAc-(1->4)-Mur2Ac(oyl-L-Ala-gamma-D-Glu-L-Lys-D-Ala-D-Ala)-di-trans,octa-cis-undecaprenyl diphosphate + L-glutamine + ATP + H2O = beta-D-GlcNAc-(1->4)-Mur2Ac(oyl-L-Ala-D-isoglutaminyl-L-Lys-D-Ala-D-Ala)-di-trans,octa-cis-undecaprenyl diphosphate + L-glutamate + ADP + phosphate + H(+) [RHEA:57928]
  beta-D-GlcNAc-(1->4)-Mur2Ac(oyl-L-Ala-gamma-D-Glu-L-Lys-D-Ala-D-Ala)-di-trans,octa-cis-undecaprenyl diphosphate + ATP = beta-D-GlcNAc-(1->4)-Mur2Ac(oyl-L-Ala-gamma-D-O-P-Glu-L-Lys-D-Ala-D-Ala)-di-trans,octa-cis-undecaprenyl diphosphate + ADP [RHEA:59488]
  beta-D-GlcNAc-(1->4)-Mur2Ac(oyl-L-Ala-gamma-D-O-P-Glu-L-Lys-D-Ala-D-Ala)-di-trans,octa-cis-undecaprenyl diphosphate + NH4(+) = beta-D-GlcNAc-(1->4)-Mur2Ac(oyl-L-Ala-D-isoglutaminyl-L-Lys-D-Ala-D-Ala)-di-trans,octa-cis-undecaprenyl diphosphate + phosphate + H(+) [RHEA:57932]
Other members. Genes: C7C46_25550 (A0A2V4N366), C7C46_16370 (A0A2V4NA02), C7C46_16365 (A0A2V4P2D1)

Pathway: peptidoglycan biosynthesis (cell wall biogenesis) in Streptomyces tateyamensis.
